Cell cycle organisation > organellar DNA replication > genome stability maintenance > RecA-activity effector (RadA)
Musa acuminata, MapMan bin assignment (PLAZA 5.0)

Identifier: 13.5.8.4
Parent bin: Cell cycle organisation > organellar DNA replication > genome stability maintenance

Genes assigned to this bin (1):
- Ma07_g10550
